GDP-alpha-D-mannose biosynthesis in Debaryomyces fabryi

Class: Nucleotide-sugar biosynthesis. Proteins placed by automatic annotation (unreviewed entries).

Sub-pathway: alpha-D-mannose 1-phosphate from D-fructose 6-phosphate
Step 1 of 2: mannose-6-phosphate isomerase (EC 5.3.1.8). Genes: AC631_04045 (A0A0V1PVB3)
  D-mannose 6-phosphate = D-fructose 6-phosphate [RHEA:12356]
Step 2 of 2: phosphomannomutase (EC 5.4.2.8). Genes: AC631_04323 (A0A0V1PV37)
  alpha-D-mannose 1-phosphate = D-mannose 6-phosphate [RHEA:11140]

Sub-pathway: GDP-alpha-D-mannose from alpha-D-mannose 1-phosphate (GTP route)
Step 1 of 1: mannose-1-phosphate guanylyltransferase (EC 2.7.7.13). Genes: AC631_05437 (A0A0V1PRG4)
  alpha-D-mannose 1-phosphate + GTP + H(+) = GDP-alpha-D-mannose + diphosphate [RHEA:15229]
